Organism: Capsicum annuum
Source: MapMan bin assignment (PLAZA 5.0)

Genes assigned to this bin (1):
- CAN.G889.12

MapMan bin: Protein biosynthesis > organelle machinery > plastidial ribosome > large ribosomal subunit proteome > component psRPL34
Identifier: 17.7.2.1.29
Parent bin: Protein biosynthesis > organelle machinery > plastidial ribosome > large ribosomal subunit proteome
